Sphingolipid metabolism in Rhinocladiella mackenziei CBS 650.93

Class: Lipid metabolism. Proteins placed by automatic annotation (unreviewed entries).

Other members. Genes: Z518_11340 (A0A0D2GLU3), Z518_09756 (A0A0D2IBN7)
